# RNA biosynthesis > RNA polymerase II-dependent transcription > SAGA transcription co-activator complex > HAF/TAF1 component

Organism: Arabidopsis thaliana
Source: MapMan bin assignment (Mercator4 X4, Ensembl Plants 39)

Genes assigned to this bin (2):
- HAF01 (HAC13 protein (HAC13))
- HAF2 (histone acetyltransferase of the TAFII250 family 2)

Identifier: 15.3.5.12
Parent bin: RNA biosynthesis > RNA polymerase II-dependent transcription > SAGA transcription co-activator complex
